A pathway in Pan troglodytes.

Interactions (the order is not curated; it follows the arrows of the diagram):
1. N6-3-methoxyl-4-hydroxybenzyl adenine riboside stimulates ADORA1
2. N6-3-methoxyl-4-hydroxybenzyl adenine riboside stimulates ADORA2A
3. ADORA1 stimulates Gi/o protein family (GNAT3, GNAI3, GNAO1, GNAI1, GNAT1, GNAZ, GNAT2, GNAI2)
4. Gi/o protein family (GNAT3, GNAI3, GNAO1, GNAI1, GNAT1, GNAZ, GNAT2, GNAI2) inhibits cAMP
5. Gi/o protein family (GNAT3, GNAI3, GNAO1, GNAI1, GNAT1, GNAZ, GNAT2, GNAI2) stimulates cAMP
6. cAMP leads to cAMP up due to ADORA2B ->Bronchoconstriction ->Bronchospasm
7. cAMP leads to cAMP down due to ADORA3 ->Cardiac muscle relaxation ->Smooth muscle contraction ->Cardioprotective in cardiac ischemia ->Inhibition of neutrophil degranulation
8. cAMP leads to cAMP up due to ADORA2A ->Coronary artery vasodilatation ->Decreased dopaminergic activity in CNS ->Inhibition of central neuron excitation.
9. cAMP leads to cAMP up due to ADORA1 ->Bronchoconstriction ->Afferent arteriolar constriction in Kidney -> decreased heart rate
10. ADORA2A stimulates GNAS
11. GNAS stimulates cAMP
12. 5'-N-ethylcarboxamidoadenosine stimulates ADORA2A
13. N6-Cyclopentyladenosine stimulates ADORA1 (PMID 3703020, 15078215, 15279543)
14. BAY 60–6583 stimulates ADORA2B (PMID 18443746)
15. ADORA2B stimulates GNAS
16. CCPA stimulates ADORA1 (PMID 2615857)
17. ATP stimulates P2RX1
18. ATP stimulates P2RX2
19. ATP stimulates P2RX3
20. ATP stimulates P2RX4
21. ATP stimulates P2RX5
22. ATP stimulates P2RX6
23. ATP binds P2RX7
24. ATP stimulates P2RY2
25. ATP stimulates P2RY11
26. P2RX1 stimulates Ca(2+)
27. P2RX2 leads to cations in general
28. P2RX2 stimulates Pro-Inflammation
29. P2RX4 stimulates Ca(2+)
30. P2RX4 stimulates Pro-Inflammation
31. P2RX6 leads to cations in general
32. P2RX7 stimulates N-methyl-D-glucamine (PMID 12270951)
33. P2RX7 stimulates Pro-Inflammation
34. P2RY2 stimulates GNA11
35. P2RY11 stimulates GNA11
36. P2RY11 stimulates GNAS
37. 2'-MeCCPA stimulates ADORA1
38. GR 79236 stimulates ADORA1
39. BLU-5937 inhibits P2RX3 (PMID 30902655, 31726893)
40. LUF-5835 stimulates ADORA2B
41. Gefapixant inhibits P2RX3 (PMID 30927255)
42. LUF-5845 stimulates ADORA2B
43. Opiranserin inhibits P2RX3
44. SDZ WAG 994 stimulates ADORA1
45. (Ivermectin, Zn(2+)) stimulates P2RX4 (PMID 12270951)
46. Adenosine stimulates ADORA1
47. Adenosine stimulates ADORA2A
48. Adenosine stimulates ADORA2B
49. Adenosine stimulates ADORA3
50. ADORA3 stimulates Gi/o protein family (GNAT3, GNAI3, GNAO1, GNAI1, GNAT1, GNAZ, GNAT2, GNAI2)
51. (Ca(2+), Mg(2+), Cu(2+)) inhibits P2RX7 (PMID 12270951)
52. Zn(2+) inhibits P2RX7 (PMID 12270951)
53. ATL-146e stimulates ADORA2A
54. (Suramin, PPADS) inhibits P2RX4 (PMID 12270951)
55. CGS-21680 stimulates ADORA2A (PMID 16141383)
56. PPADS inhibits P2RX7 (PMID 12270951)
57. Regadenoson stimulates ADORA2A (PMID 15261132)
58. HEMADO stimulates ADORA3
59. AMP stimulates P2RX7 (PMID 12270951)
60. IB-MECA stimulates ADORA3
61. L-Glutathione stimulates P2RX7 (PMID 27078878, 28229088)
62. 2-Cl-IB-MECA stimulates ADORA3
63. CP-532,903 stimulates ADORA3 (PMID 12919933)
64. MRS-3558 stimulates ADORA3
65. LPA stimulates LPAR6
66. LPA stimulates LPAR4
67. ADP stimulates P2RX7 (PMID 12270951)
68. ADP stimulates P2RY1
69. ADP stimulates P2RY12
70. ADP stimulates P2RY13
71. P2RY1 stimulates GNA11
72. P2RY12 stimulates GNAI1
73. P2RY13 stimulates GNAI1
74. UTP stimulates P2RY2
75. UTP stimulates P2RY4
76. P2RY4 stimulates GNA11
77. P2RY4 stimulates GNAI1
78. UDP stimulates P2RY6
79. P2RY6 stimulates GNA11
80. Caffeine inhibits ADORA1 (PMID 22886028)
81. Caffeine inhibits ADORA2A (PMID 22886028)
82. Caffeine inhibits ADORA2B (PMID 22886028)
83. Caffeine inhibits ADORA3 (PMID 22886028)
84. UDP-glucose stimulates P2RY14
85. P2RY14 stimulates GNAI1
86. Theophylline inhibits ADORA1 (PMID 3588607)
87. Theophylline inhibits ADORA2A (PMID 3588607)
88. Theophylline inhibits ADORA2B (PMID 3588607)
89. Theophylline inhibits ADORA3 (PMID 3588607)
90. Istradefylline inhibits ADORA2A
91. SCH-58261 inhibits ADORA2A (PMID 8632302)
92. SCH-442,416 inhibits ADORA2A (PMID 15549298)
93. CPX inhibits ADORA1
94. ZM-241,385 inhibits ADORA2A (PMID 3479638)
95. DPCPX inhibits ADORA1 (PMID 3561384)
96. PSB 36 inhibits ADORA1
97. CVT-6883 inhibits ADORA2B
98. MRS-1706 inhibits ADORA2B (PMID 17077318)
99. MRS-1754 inhibits ADORA2B
100. PSB-603 inhibits ADORA2B
101. PSB-0788 inhibits ADORA2B
102. PSB-1115 inhibits ADORA2B
103. MRS-1191 inhibits ADORA3
104. MRS-1220 inhibits ADORA3
105. MRS-1334 inhibits ADORA3
106. MRS-1523 inhibits ADORA3
107. MRS-3777 inhibits ADORA3
108. PSB-11 inhibits ADORA3
109. VUF-5574 inhibits ADORA3
110. MRE3008F20 inhibits ADORA3
111. PSB 10 inhibits ADORA3
112. 8-Phenyl-1,3-dipropylxanthine inhibits ADORA1

Also drawn, without a connecting line: PANX1; P2RY8; P2RY10

Genes and proteins (34): P2RY1, ADORA3, ADORA1, P2RY14, P2RY8, GNAT3, P2RX6, P2RX5, GNAI3, P2RY13, P2RY4, P2RX4, LPAR4, P2RY10, GNAO1, GNAI1, P2RY12, GNAT1, P2RX2, P2RY2, ADORA2B, PANX1, GNAZ, P2RX7, GNAT2, P2RX1, GNA11, ADORA2A, P2RY11, P2RY6, LPAR6, P2RX3, GNAS, GNAI2

Metabolites: PSB-603, 5'-N-ethylcarboxamidoadenosine (PubChem-compound 3086599), AMP (ChEBI 16027), PSB 10 (PubChem-compound 10318703), PSB 36 (Chemspider 9864310), CP-532,903 (PubChem-compound 10479002), 2-Cl-IB-MECA (PubChem-compound 3035850), SCH-58261 (PubChem-compound 176408), BAY 60–6583 (PubChem-compound 11717831), LPA (ChEBI 132742), N6-3-methoxyl-4-hydroxybenzyl adenine riboside, SDZ WAG 994 (PubChem-compound 18755269), MRE3008F20 (PubChem-compound 5310960), UTP (ChEBI 15713), HEMADO (PubChem-compound 10981286), CVT-6883 (PubChem-compound 11270783), Adenosine (ChEBI 16335), ATL-146e (PubChem-compound 9805430), Caffeine (ChEBI 27732), UDP-glucose (ChEBI 46229), Istradefylline (PubChem-compound 5311037), 8-Phenyl-1,3-dipropylxanthine (PubChem-compound 90477827), LUF-5835, MRS-1754 (PubChem-compound 6603931), MRS-1220 (PubChem-compound 393595), LUF-5845, MRS-1334 (PubChem-compound 10324445), CGS-21680 (PubChem-compound 3086599), DPCPX (ChEBI 73282), ZM-241,385 (PubChem-compound 176407), Regadenoson (PubChem-compound 219024), ATP (ChEBI 15422), GR 79236 (PubChem-compound 9884817), cAMP (CHEBI:17489), PSB-11, CPX (PubChem-compound 1917), 2'-MeCCPA (PubChem-compound 122173097), PSB-0788 (PubChem-compound 44186581), MRS-3777 (PubChem-compound 11771279), MRS-1706 (PubChem-compound 5139184), Theophylline (ChEBI 28177), UDP (ChEBI 58223), IB-MECA (PubChem-compound 123683), MRS-3558 (PubChem-compound 11248240), N-methyl-D-glucamine (CHEBI:59732), ADP (ChEBI 16761), N6-Cyclopentyladenosine (PubChem-compound 657378), MRS-1523 (PubChem-compound 3661570), PSB-1115 (PubChem-compound 5311479), MRS-1191 (PubChem-compound 393594), CCPA (PubChem-compound 123807), SCH-442,416 (PubChem-compound 10668061), VUF-5574 (PubChem-compound 4046493), BLU-5937, Gefapixant (PubChem-compound 24764487), Opiranserin (PubChem-compound 71566778), Ivermectin (PubChem-compound 9812710), Zn(2+) (CHEBI:29105), Suramin (PubChem-compound 5361), PPADS (PubChem-compound 6093163), L-Glutathione (CHEBI:16856), Ca(2+) (CHEBI:29108), Mg(2+) (CHEBI:18420), Cu(2+) (CHEBI:29036)

Pathway name: Purinergic signaling
Organism: Pan troglodytes. WikiPathways WP4900.
This pathway was inferred from Homo sapiens pathway WP4900.gpml (WP4900_r139333) with a 91.0% conversion rate.
Classified as: nucleoside and nucleotide mediated signaling pathway; nucleotide signaling via the purinergic P2Y receptors.

Purinergic signaling is involved in several processes including neurologic, endocrine, and immune system signaling.

Diagram labels: Legend; P2X group ligand gated ion channels; channel permeability for:; G protein coupling; P2Y group; P1 or Adenosine receptors; ADORA3 inhibits; ADORA1 stimulates; via cGMP and Adenylyl cyclase; Physiological downstream effects in target tissue
Notes on components:
- PSB 36: 1-butyl-8-(3- noradamantyl)-3-(3-hydroxypropyl)xanthine
- PSB 36: 1-Butyl-3-(3-hydroxypropyl)-8-(tricyclo[3.3.1.03,7]non-3-yl)-3,7-dihydro-1H-purine-2,6-dione
- LPA: Lysophosphatidic acid
- HEMADO: 2-(1-Hexynyl)-N-methyladenosine
- DPCPX: 8-Cyclopentyl-1,3-dipropylxanthine
- CPX: 8-Cyclopentyl-1,3-dimethylxanthine
- GNAS: Gs alpha subunit (also Gαs, Gsα)
- PPADS: pyridoxalphosphate-6-azophenyl-2',4'-disulfonic acid
References:
- Cerqueira MD (2004) The future of pharmacologic stress: selective A2A adenosine receptor agonists. Am J Cardiol. PMID 15261132
- Matsufuji H et al. (1987) Enhancement of esophageal carcinogenesis induced in rats by N-amyl-N-methylnitrosamine in the presence of 12-O-tetradecanoylphorbol-13-acetate. J Natl Cancer Inst. PMID 3479638
- Freitas HR et al. (2017) Glutathione induces GABA release through P2X7R activation on Müller glia. Neurogenesis (Austin). PMID 28229088
- North RA (2002) Molecular physiology of P2X receptors. Physiol Rev. PMID 12270951
- Freitas HR et al. (2016) Glutathione-Induced Calcium Shifts in Chick Retinal Glial Cells. PLoS One. PMID 27078878
- Moresco RM et al. (2005) In vivo imaging of adenosine A2A receptors in rat and primate brain using [11C]SCH442416. Eur J Nucl Med Mol Imaging. PMID 15549298
- Baraldi PG et al. (2008) Recent improvements in the development of A(2B) adenosine receptor agonists. Purinergic Signal. PMID 18443746
- Hutchinson SA et al. (2004) A(1) adenosine receptor agonists: medicinal chemistry and therapeutic potential. Curr Pharm Des. PMID 15279543
- Zablocki JA et al. (2004) Partial A(1) adenosine receptor agonists from a molecular perspective and their potential use as chronic ventricular rate control agents during atrial fibrillation (AF). Curr Top Med Chem. PMID 15078215
- Zocchi C et al. (1996) The non-xanthine heterocyclic compound SCH 58261 is a new potent and selective A2a adenosine receptor antagonist. J Pharmacol Exp Ther. PMID 8632302
- Garceau D et al. (2019) BLU-5937: A selective P2X3 antagonist with potent anti-tussive effect and no taste alteration. Pulm Pharmacol Ther. PMID 30902655
- Marucci G et al. (2019) Update on novel purinergic P2X3 and P2X2/3 receptor antagonists and their potential therapeutic applications. Expert Opin Ther Pat. PMID 31726893
- Klotz KN et al. (1989) 2-Chloro-N6-[3H]cyclopentyladenosine ([3H]CCPA)--a high affinity agonist radioligand for A1 adenosine receptors. Naunyn Schmiedebergs Arch Pharmacol. PMID 2615857
- Li Q et al. (2007) ZM241385, DPCPX, MRS1706 are inverse agonists with different relative intrinsic efficacies on constitutively active mutants of the human adenosine A2B receptor. J Pharmacol Exp Ther. PMID 17077318
- Williams M et al. (1986) Evaluation of the binding of the A-1 selective adenosine radioligand, cyclopentyladenosine (CPA), to rat brain tissue. Naunyn Schmiedebergs Arch Pharmacol. PMID 3703020
- Mayer CA et al. (2006) Adenosine A2A receptors mediate GABAergic inhibition of respiration in immature rats. J Appl Physiol (1985). PMID 16141383
- Froestl W et al. (2012) Cognitive enhancers (nootropics). Part 1: drugs interacting with receptors. J Alzheimers Dis. PMID 22886028
- Tracey WR et al. (2003) Novel N6-substituted adenosine 5'-N-methyluronamides with high selectivity for human adenosine A3 receptors reduce ischemic myocardial injury. Am J Physiol Heart Circ Physiol. PMID 12919933
- Daly JW et al. (1987) Adenosine receptors: development of selective agonists and antagonists. Prog Clin Biol Res. PMID 3588607
- Martinson EA et al. (1987) Potent adenosine receptor antagonists that are selective for the A1 receptor subtype. Mol Pharmacol. PMID 3561384
- Richards D et al. (2019) Action of MK-7264 (gefapixant) at human P2X3 and P2X2/3 receptors and in vivo efficacy in models of sensitisation. Br J Pharmacol. PMID 30927255